Terpenoid biosynthesis in Tanacetum cinerariifolium

Class: Secondary metabolite biosynthesis. Proteins placed by automatic annotation (unreviewed entries).

Member: trans-cinnamate 4-monooxygenase (EC 1.14.14.91). Genes: R9WSY2
  (E)-cinnamate + reduced [NADPH--hemoprotein reductase] + O2 = (E)-4-coumarate + oxidized [NADPH--hemoprotein reductase] + H2O + H(+) [RHEA:10608]
Other members. Genes: R9WS10, R9WS12, R9WSX8, R9WTS9, R9WUG5, R9WUH0, R9WWB2, R9WWB6, R9WWB9, A0A346CEA2, A0A346CEA5, A0A346CEA6, A0A346CEA7, A0A346CEA9, A0A346CEB0, A0A346CEB1, A0A346CEB2, P450-11 (A0A4P8JG28), P450-10 (A0A4P8JGV2), P450-8 (A0A4P8JHS2), P450-7 (A0A4P8JJ59), P450-13 (A0A4P8JNK5)
